Organism: Peltaster fructicola. Proteins placed by automatic annotation (unreviewed entries).

Other members. Genes: AMS68_007095 (A0A6H0Y411)

Pathway: 7,8-dihydroneopterin triphosphate biosynthesis (cofactor biosynthesis) in Peltaster fructicola.
